One subsystem of EMBL GEMs Meiothermus rufus DSM 22234, a genome-scale metabolic model of Meiothermus rufus DSM 22234: 14 reactions and 17 genes.
The model file names no subsystems; reactions are grouped by the subsystem or pathway that their identifiers have in BiGG, VMH, KEGG or MetaCyc, so a group may be only a fragment of its pathway.

reaction | equation | compartment | EC | gene rule | PMID
ATP synthase (four protons for one ATP) (periplasm) | ADP [cytosol] + Phosphate [cytosol] + 4 H+ [periplasm] => ATP [cytosol] + 3 H+ [cytosol] + H2O [cytosol] | several | 3.6.3.14 | - | -
Calcium transport via ABC system | ATP [cytosol] + H2O [cytosol] + Calcium [extracellular space] => ADP [cytosol] + Calcium [cytosol] + H+ [cytosol] + Phosphate [cytosol] | several | 3.6.3.8 | WP_084640422.1 | -
Cytochrome oxidase bo3 (ubiquinol-8: 4 protons) (periplasm) | 4 H+ [cytosol] + 0.5 O2 [cytosol] + Ubiquinol-8 [cytosol] => H2O [cytosol] + Ubiquinone-8 [cytosol] + 4 H+ [periplasm] | several | - | - | -
Glucose dehydrogenase (ubiquinone-8 as acceptor) (periplasm) | Ubiquinone-8 [cytosol] + D-Glucose [periplasm] + H2O [periplasm] => Ubiquinol-8 [cytosol] + D-Gluconate [periplasm] + H+ [periplasm] | several | - | WP_027881911.1 or WP_084640370.1 | -
L-Lactate dehydrogenase (ubiquinone) | L-Lactate + Ubiquinone-8 => Pyruvate + Ubiquinol-8 | cytosol | 1.1.2.3 | WP_027882221.1 and WP_027882974.1 and WP_027882975.1 | -
L-Lactate dehydrogenase (menaquinone) | L-Lactate + Menaquinone 8 => Menaquinol 8 + Pyruvate | cytosol | 1.1.2.3 | WP_027882221.1 and WP_027882974.1 and WP_027882975.1 | -
NADH dehydrogenase (ubiquinone-8 ) | H+ + NADH + Ubiquinone-8 => NAD+ + Ubiquinol-8 | cytosol | - | WP_027881198.1 or WP_027881561.1 | -
NADPH Quinone Reductase (Ubiquinone-8) | H+ + NADPH + Ubiquinone-8 => NADP+ + Ubiquinol-8 | cytosol | - | WP_027881308.1 or WP_027881943.1 | -
NADPH Quinone Reductase (Menaquinone-8) | H+ + Menaquinone 8 + NADPH => Menaquinol 8 + NADP+ | cytosol | - | WP_027881943.1 | -
NAD transhydrogenase | NAD+ + NADPH => NADH + NADP+ | cytosol | 1.6.1.3 | WP_027882118.1 and WP_027882119.1 and WP_027882120.1 | -
QRr | H+ + NADPH + Ubiquinone => NADP+ + Ubiquinol | cytosol | - | WP_084640342.1 | -
Thioredoxin reductase (NADPH) | H+ + NADPH + Oxidized thioredoxin => NADP+ + Reduced thioredoxin | cytosol | 1.8.1.9 | WP_027881446.1 or WP_027881640.1 or WP_036270093.1 | -
Dimethyl sulfoxide reductase (Demethylmenaquinol 8) | 2-Demethylmenaquinol 8 [cytosol] + Dimethyl sulfoxide [extracellular space] => 2-Demethylmenaquinone 8 [cytosol] + Dimethyl sulfide [extracellular space] + H2O [extracellular space] | several | - | - | -
NADPH Quinone Reductase (2-Demethylmenaquinone-8) | 2-Demethylmenaquinone 8 + H+ + NADPH => 2-Demethylmenaquinol 8 + NADP+ | cytosol | - | WP_027881943.1 | -

Genes: WP_084640422.1, WP_027881911.1, WP_084640370.1, WP_027882221.1, WP_027882974.1, WP_027882975.1, WP_027881198.1, WP_027881561.1, WP_027881308.1, WP_027881943.1, WP_027882118.1, WP_027882119.1, WP_027882120.1, WP_084640342.1, WP_027881446.1, WP_027881640.1, WP_036270093.1

Subsystem: Oxidative Phosphorylation